Pathway: Ribosome biogenesis in eukaryotes - Superficieibacter sp. HKU1
KEGG pathway supe03008
Organism: Superficieibacter sp. HKU1 (Prokaryotes > Bacteria > Enterobacteria > Superficieibacter)
Projected from a reference pathway through KEGG orthologs, so not all of it need apply to this organism.
Class: Genetic Information Processing > Translation

Ribosomes are the cellular factories responsible for making proteins. In eukaryotes, ribosome biogenesis involves the production and correct assembly of four rRNAs and about 80 ribosomal proteins. It requires hundreds of factors not present in the mature particle. In the absence of these proteins, ribosome biogenesis is stalled and cell growth is terminated even under optimal growth conditions. The primary pre-rRNA transcript is assembled into the 90S pre-ribosome, which contains both 40S and 60S assembly factors. Within this complex, the pre-rRNA is cleaved. pre-60S ribosomes are subjected to several sequential processing steps in the nucleoplasm involving numerous assembly intermediates before it is exported to the cytoplasm and matured into the 60S ribosomal subunit. The pre-40S ribosome is matured to the small ribosomal subunit in the cytoplasm by cleavage.

Genes
  rnc (P0H77_16015): ribonuclease III [K03685; EC 3.1.26.3]
  orn (P0H77_20665): oligoribonuclease [K13288; EC 3.1.-.-]
